A KEGG organism pathway
Organism: Frondihabitans sucicola (Prokaryotes > Bacteria > Actinomycetota > Frondihabitans)
The steps and any description are KEGG's general ones. This genome's genes are matched to them by orthology.

Interactions and regulation (reference wiring, genes placed by orthology)
* Key: -> activation, -| inhibition, => induced expression, =| repressed expression, --- binding, -+- dissociation, ..> indirect effect, -/- lost interaction, ... state change.
* GCM10025867_33830 [iscS]/GCM10025867_42410 [iscS] -> sseA
* GCM10025867_18010 [moaD] -> GCM10025867_18240 [MOCS2B]

Genes
* GCM10025867_33830: cysteine desulfurase [K04487; EC 2.8.1.7]
* GCM10025867_42410: cysteine desulfurase [K04487; EC 2.8.1.7]
* sseA (GCM10025867_30150): putative thiosulfate sulfurtransferase SseA [K01011; EC 2.8.1.1, 2.8.1.2]
* mnmA (GCM10025867_21280): tRNA-specific 2-thiouridylase MnmA [K00566; EC 2.8.1.13]
* GCM10025867_18240: hypothetical protein [K03635; EC 2.8.1.12]
* moaA (GCM10025867_18000): cyclic pyranopterin monophosphate synthase [K03639; EC 4.1.99.22]
* GCM10025867_18010: putative molybdenum cofactor biosynthesis protein D2 / thiamineS [K03636]
* moaC (GCM10025867_18210): cyclic pyranopterin monophosphate synthase accessory protein [K03637; EC 4.6.1.17]

Name of this pathway: Sulfur relay system - Frondihabitans sucicola
KEGG pathway fsb04122
Class: Genetic Information Processing > Folding, sorting and degradation

Ubiquitin and ubiquitin-like proteins (Ubls) are signalling messengers that control many cellular functions, such as cell proliferation, apoptosis, and DNA repair. It is suggested that Ub-protein modification evolved from prokaryotic sulfurtransfer systems. Molybdenum cofactor (Moco) and thiamin are sulfur-containing cofactors whose biosynthesis includes a key sulfur transfer step that uses unique sulfur carrier proteins, MoaD and ThiS. Ubiquitin, MoaD, and ThiS are all structurally related proteins whose C-termini are activated through adenylation by homologous E1-like enzymes. s2T biosynthesis may share similar chemistry with Moco and thiamin synthesis. In Saccharomyces cerevisiae, Urm1 and Uba4 function as part of a ubl protein conjugation system, though they have sequence homology to bacterial sulfur-transfer enzymes and the ability to function in sulfur transfer.
